Organism: Cryobacterium algoritolerans. Proteins placed by automatic annotation (unreviewed entries).

Member: beta-ketoacyl-[acyl-carrier-protein] synthase III (EC 2.3.1.180). Genes: fabH (E3O19_13495, A0A4R8WLH0)
  malonyl-[ACP] + acetyl-CoA + H(+) = 3-oxobutanoyl-[ACP] + CO2 + CoA [RHEA:12080]
Member: beta-ketoacyl-[acyl-carrier-protein] synthase I (EC 2.3.1.41); beta-ketoacyl-[acyl-carrier-protein] synthase II (EC 2.3.1.179). Genes: E3O19_13485 (A0A4R8WPG4)
  a fatty acyl-[ACP] + malonyl-[ACP] + H(+) = a 3-oxoacyl-[ACP] + holo-[ACP] + CO2 [RHEA:22836]
  (9Z)-hexadecenoyl-[ACP] + malonyl-[ACP] + H(+) = 3-oxo-(11Z)-octadecenoyl-[ACP] + holo-[ACP] + CO2 [RHEA:55040]
Other members. Genes: acpP (E3O19_13490, A0A4R8WMN8)

Pathway: fatty acid biosynthesis (lipid metabolism) in Cryobacterium algoritolerans.
